Sensing of DNA Double Strand Breaks

Organism: Mus musculus
Source: Reactome R-MMU-5693548

Inferred computationally, by protein orthology, from the curated human pathway; names of forms and residue numbers follow that pathway's proteins.

Evidence (PubMed): 17923702, 16141325, 12556884, 12034743, 15790808, 20965415, 12427531

Parent pathway: DNA Double Strand Break Response

Steps in order:

Step 1. NBN binds KPNA2
Inputs: Kpna2 + NBN
Outputs: NBN:KPNA2
Compartment: cytosol
Where:
  NBN:KPNA2 = complex of Kpna2, NBN
Evidence (PubMed): 16188882
Next: step 2

Step 2. KPNA2 translocates NBN to the nucleus
Inputs: NBN:KPNA2 [cytosol]
Outputs: NBN [nucleoplasm] + Kpna2 [nucleoplasm]
Evidence (PubMed): 16188882
Next: step 4

Step 3. Formation of RAD50:MRE11 complex
Inputs: RAD50 + MRE11A
Outputs: RAD50:MRE11A
Compartment: nucleoplasm
Where:
  RAD50:MRE11A = complex of RAD50, MRE11A
Evidence (PubMed): 8756642, 9651580
Next: step 4

Step 4. Association of RAD50:MRE11A complex with NBN (NBS1) via MRE11A interaction
Inputs: RAD50:MRE11A + NBN
Outputs: MRN
Compartment: nucleoplasm
Where:
  MRN = complex of RAD50, NBN, MRE11A
Evidence (PubMed): 9705271
Next: step 5

Step 5. MRN complex binds DNA double strand breaks
Inputs: DNA double-strand break ends + MRN
Outputs: DNA DSBs:MRN
Compartment: nucleoplasm
Where:
  DNA DSBs:MRN = complex of DNA double-strand break ends, MRN
Evidence (PubMed): 15369670, 15790808, 15458641
Next: step 6
Leads on, in another pathway, to: HDR through MMEJ (alt-NHEJ); MRN complex binds RBBP8 (in HDR through MMEJ (alt-NHEJ))

Step 6. MRN complex bound to DNA ends recruits ATM
Inputs: ATM dimer:KAT5 + DNA DSBs:MRN
Outputs: DNA DSBs:MRN:ATM dimer:KAT5
Compartment: nucleoplasm
Where:
  ATM dimer:KAT5 = complex of Kat5, dimeric ATM kinase
  dimeric ATM kinase = complex of 2 ATM
  DNA DSBs:MRN:ATM dimer:KAT5 = complex of Kat5, dimeric ATM kinase, DNA DSBs:MRN
Evidence (PubMed): 17694070, 16141325, 15790808
Next: step 7

Step 7. KAT5 acetylates ATM at DNA DSBs
Inputs: 2 Ac-CoA + DNA DSBs:MRN:ATM dimer:KAT5
Outputs: 2 CoA + DNA DSBs:MRN:Ac-K3016-ATM dimer:KAT5
Compartment: nucleoplasm
Enzyme or catalyst: DNA DSBs:MRN:ATM dimer:KAT5, acetyltransferase activity (active unit: Kat5) (EC 2.3.1)
Where:
  Ac-CoA = acetyl-CoA(4-)
  CoA = coenzyme A(4-)
  DNA DSBs:MRN:Ac-K3016-ATM dimer:KAT5 = complex of Kat5, Ac-K3016-ATM dimer, DNA DSBs:MRN
  Ac-K3016-ATM dimer = complex of 2 Ac-K3016-ATM
  Ac-K3016-ATM: with N6-acetyl-L-lysine at 3016
Evidence (PubMed): 17923702, 16141325, 18438399, 19783983
Next: step 8

Step 8. MRN activates ATM
Inputs: 2 ATP + DNA DSBs:MRN:Ac-K3016-ATM dimer:KAT5
Outputs: 2 ADP + DNA DSBs:MRN:p-S1981,Ac-K3016-ATM:KAT5 + phospho-Atm
Compartment: nucleoplasm
Enzyme or catalyst: DNA DSBs:MRN:Ac-K3016-ATM dimer:KAT5, protein serine/threonine kinase activity (active unit: Ac-K3016-ATM dimer) (EC 2.7.11.-)
Where:
  DNA DSBs:MRN:p-S1981,Ac-K3016-ATM:KAT5 = complex of Kat5, phospho-Atm, DNA DSBs:MRN
  phospho-Atm: with O-phospho-L-serine at 1981, N6-acetyl-L-lysine at 3016
Evidence (PubMed): 15510216, 15064416, 17923702, 16858402, 14532133, 12556884, 25240135, 11454856, 15790808
Leads on, in another pathway, to: ATM phosphorylates ZNF420 (in TP53 Regulates Transcription of Genes Involved in Cytochrome C Release); Activated ATM phosphorylates ABL1 (in Recruitment and ATM-mediated phosphorylation of repair and signaling proteins at DNA double strand breaks); Recruitment and ATM-mediated phosphorylation of repair and signaling proteins at DNA double strand breaks; ATM phosphorylates MDM2 (in Stabilization of p53); Phosphorylation of COP1 at Ser-387 by ATM (in Autodegradation of the E3 ubiquitin ligase COP1); ATM phosphorylates TP53 at S15 (in Recruitment and ATM-mediated phosphorylation of repair and signaling proteins at DNA double strand breaks); ATM phosphorylates PIDD1 (in TP53 Regulates Transcription of Caspase Activators and Caspases); ATM phosphorylates TTC5 (in Regulation of TP53 Activity through Methylation); ATM phosphorylates DYRK2 (in Regulation of TP53 Activity through Phosphorylation); ATM phosphorylates NBN (in Recruitment and ATM-mediated phosphorylation of repair and signaling proteins at DNA double strand breaks)

Members (6): Atm, Kat5, Kpna2, Mre11a, Nbn, Rad50